Non-phosphorylated Entner-Doudoroff pathway in Ndongobacter massiliensis Marseille-P3170T

Genome GCF_900120375.1 (Tissierellia); 6 of 11 orthologous groups present.

- Gdh, Glucose 1-dehydrogenase (COG1063; EC 1.1.1.47): BQ7385_RS04945 (WP_072514525.1, 351 aa), BQ7385_RS06565 (WP_072514793.1, 341 aa)
  (1) D-glucose + NADP(+) = D-glucono-1,5-lactone + NADPH + H(+). (2) D-glucose + NAD(+) = D-glucono-1,5-lactone + NADH + H(+)
- GntF, Gluconate kinase (COG1070; EC 2.7.1.12): BQ7385_RS03580 (WP_072514283.1, 496 aa), BQ7385_RS07190 (WP_072514872.1, 479 aa), BQ7385_RS08210 (WP_072515044.1, 486 aa)
  D-gluconate + ATP = 6-phospho-D-gluconate + ADP + H(+)
- CutA, Glyceraldehyde dehydrogenase large chain (COG1529; EC 1.2.99.8): BQ7385_RS00175 (WP_072513723.1, 764 aa), BQ7385_RS00195 (WP_083430705.1, 876 aa), BQ7385_RS08620 (WP_072515116.1, 774 aa)
  D-glyceraldehyde + A + H2O = (R)-glycerate + AH2 + H(+)
- CutB, Glyceraldehyde dehydrogenase medium chain (COG1319; EC 1.2.99.8): BQ7385_RS00180 (WP_072513724.1, 294 aa), BQ7385_RS08625 (WP_072515117.1, 296 aa)
  D-glyceraldehyde + A + H2O = (R)-glycerate + AH2 + H(+)
- CutC, Glyceraldehyde dehydrogenase small chain (COG2080; EC 1.2.99.8): BQ7385_RS00185 (WP_072513725.1, 186 aa), BQ7385_RS00195 (WP_083430705.1, 876 aa), BQ7385_RS08630 (WP_072515118.1, 166 aa)
  D-glyceraldehyde + A + H2O = (R)-glycerate + AH2 + H(+)
- GckA, Glycerate 2-kinase (COG2379; EC 2.7.1.165): BQ7385_RS07375 (WP_072514905.1, 418 aa)
  (R)-glycerate + ATP = (2R)-2-phosphoglycerate + ADP + H(+)
Not found in this genome: Gld (COG2303), Gnl (COG3386), GntK (COG3265), Gad (COG4948), GarK (COG1929)
